EMBL GEMs Shimia haliotis DSM 28453: Oxidative Phosphorylation
Organism: Shimia haliotis DSM 28453
17 reactions and 18 genes.
The model file names no subsystems; reactions are grouped by the subsystem or pathway that their identifiers have in BiGG, VMH, KEGG or MetaCyc, so a group may be only a fragment of its pathway.

reaction | equation | compartment | EC | gene rule | PMID
G3PD5: Glycerol-3-phosphate dehydrogenase (ubiquinone-8) | Glycerol 3-phosphate + Ubiquinone-8 => Dihydroxyacetone phosphate + Ubiquinol-8 | cytosol | - | WP_093324591.1 | -
GLCDpp: Glucose dehydrogenase (ubiquinone-8 as acceptor) (periplasm) | Ubiquinone-8 [cytosol] + D-Glucose [periplasm] + H2O [periplasm] => Ubiquinol-8 [cytosol] + D-Gluconate [periplasm] + H+ [periplasm] | several | - | WP_093321299.1 | -
L_LACD2: L-Lactate dehydrogenase (ubiquinone) | L-Lactate + Ubiquinone-8 => Pyruvate + Ubiquinol-8 | cytosol | 1.1.2.3 | WP_093321885.1 | -
NADH5: NADH dehydrogenase (ubiquinone-8 ) | H+ + NADH + Ubiquinone-8 => NAD+ + Ubiquinol-8 | cytosol | - | WP_093323501.1 | -
NADPHQR2: NADPH Quinone Reductase (Ubiquinone-8) | H+ + NADPH + Ubiquinone-8 => NADP+ + Ubiquinol-8 | cytosol | - | WP_093324464.1 | -
NADTRHD: NAD transhydrogenase | NAD+ + NADPH => NADH + NADP+ | cytosol | 1.6.1.3 | WP_093318898.1 and WP_093318901.1 | -
QRr | H+ + NADPH + Ubiquinone => NADP+ + Ubiquinol | cytosol | - | WP_093323266.1 | -
THD2: NAD(P) transhydrogenase | NADH [cytosol] + NADP+ [cytosol] + 2 H+ [extracellular space] => 2 H+ [cytosol] + NAD+ [cytosol] + NADPH [cytosol] | several | 1.6.1.1 | WP_093318898.1 and WP_093318901.1 | -
THD2pp: NAD(P) transhydrogenase (periplasm) | NADH [cytosol] + NADP+ [cytosol] + 2 H+ [periplasm] => 2 H+ [cytosol] + NAD+ [cytosol] + NADPH [cytosol] | several | 1.6.1.1 | WP_093318898.1 and WP_093318901.1 | -
TMAOR2e: Trimethylamine N-oxide reductase (demethylmenaquinol 8) | 2-Demethylmenaquinol 8 [cytosol] + H+ [extracellular space] + Trimethylamine N-oxide [extracellular space] => 2-Demethylmenaquinone 8 [cytosol] + H2O [extracellular space] + Trimethylamine [extracellular space] | several | - | WP_093324835.1 and WP_093324836.1 | -
TMAOR2pp: Trimethylamine N-oxide reductase (demethylmenaquinol 8) (periplasm) | 2-Demethylmenaquinol 8 [cytosol] + H+ [periplasm] + Trimethylamine N-oxide [periplasm] => 2-Demethylmenaquinone 8 [cytosol] + H2O [periplasm] + Trimethylamine [periplasm] | several | - | WP_093324835.1 and WP_093324836.1 | -
TRDR: Thioredoxin reductase (NADPH) | H+ + NADPH + Oxidized thioredoxin => NADP+ + Reduced thioredoxin | cytosol | 1.8.1.9 | WP_093322545.1 or WP_093322847.1 or WP_093324424.1 or (WP_093322545.1 and WP_093324424.1) or (WP_093323936.1 and WP_093324424.1) | -
CYO1a | 2 H+ [cytosol] + 2 Ferricytochrome c [cytosol] + Ubiquinol [cytosol] => 2 H+ [extracellular space] + 2 Ferrocytochrome c C42H53FeN8O6S2 [cytosol] + Ubiquinone [cytosol] | several | - | - | -
CYO1b | 0.5 O2 + 2 Ferrocytochrome c C42H53FeN8O6S2 => H2O + 2 Ferricytochrome c | cytosol | - | WP_093324440.1 and WP_093325109.1 and WP_093325110.1 and WP_093325115.1 | -
L_LACD3: L-Lactate dehydrogenase (menaquinone) | L-Lactate + Menaquinone 8 => Menaquinol 8 + Pyruvate | cytosol | 1.1.2.3 | WP_093321885.1 | -
TMAOR1e: Trimethylamine N-oxide reductase (menaquinol 8) | Menaquinol 8 [cytosol] + H+ [extracellular space] + Trimethylamine N-oxide [extracellular space] => Menaquinone 8 [cytosol] + H2O [extracellular space] + Trimethylamine [extracellular space] | several | - | WP_093324835.1 and WP_093324836.1 | -
TMAOR1pp: Trimethylamine N-oxide reductase (menaquinol 8) (periplasm) | Menaquinol 8 [cytosol] + H+ [periplasm] + Trimethylamine N-oxide [periplasm] => Menaquinone 8 [cytosol] + H2O [periplasm] + Trimethylamine [periplasm] | several | - | WP_093324835.1 and WP_093324836.1 | -